Organism: Agrilactobacillus composti DSM 18527 = JCM 14202. Proteins placed by automatic annotation (unreviewed entries).

Member: galactokinase (EC 2.7.1.6). Genes: galK (FC83_GL002802, X0PS73)
  alpha-D-galactose + ATP = alpha-D-galactose 1-phosphate + ADP + H(+) [RHEA:13553]
Member: UDP-glucose--hexose-1-phosphate uridylyltransferase (EC 2.7.7.12). Genes: galT (FC83_GL002800, A0A0R1XU14)
  alpha-D-galactose 1-phosphate + UDP-alpha-D-glucose = alpha-D-glucose 1-phosphate + UDP-alpha-D-galactose [RHEA:13989]
Member: UDP-glucose 4-epimerase (EC 5.1.3.2). Genes: FC83_GL002801 (X0PTR5), FC83_GL002261 (X0PVB5)
  UDP-alpha-D-glucose = UDP-alpha-D-galactose [RHEA:22168]

Pathway: galactose metabolism (carbohydrate metabolism) in Agrilactobacillus composti DSM 18527 = JCM 14202.
